Sulfur relay system - Vreelandella neptunia ATCC BAA-805
KEGG pathway hnp04122
Organism: Vreelandella neptunia ATCC BAA-805 (Prokaryotes > Bacteria > other Gammaproteobacteria > Vreelandella)
The steps and any description are KEGG's general ones. This genome's genes are matched to them by orthology.
Class: Genetic Information Processing > Folding, sorting and degradation

Ubiquitin and ubiquitin-like proteins (Ubls) are signalling messengers that control many cellular functions, such as cell proliferation, apoptosis, and DNA repair. It is suggested that Ub-protein modification evolved from prokaryotic sulfurtransfer systems. Molybdenum cofactor (Moco) and thiamin are sulfur-containing cofactors whose biosynthesis includes a key sulfur transfer step that uses unique sulfur carrier proteins, MoaD and ThiS. Ubiquitin, MoaD, and ThiS are all structurally related proteins whose C-termini are activated through adenylation by homologous E1-like enzymes. s2T biosynthesis may share similar chemistry with Moco and thiamin synthesis. In Saccharomyces cerevisiae, Urm1 and Uba4 function as part of a ubl protein conjugation system, though they have sequence homology to bacterial sulfur-transfer enzymes and the ability to function in sulfur transfer.

Interactions and regulation (reference wiring, genes placed by orthology)
* SR894_02700 [iscS] activates SR894_04785 [TST]/SR894_07100 [TST].
* SR894_02700 [iscS] activates tusA/SR894_16055 [tusA].
* tusA/SR894_16055 [tusA] activates tusD.
* tusD activates tusC and SR894_10200 [tusE].
* SR894_10200 [tusE] activates mnmA by binding.
* SR894_02700 [iscS] activates moeB.
* tusB activates tusC.

Genes
* SR894_02700: aminotransferase class V-fold PLP-dependent enzyme [K04487; EC 2.8.1.7]
* SR894_04785: sulfurtransferase [K01011; EC 2.8.1.1, 2.8.1.2]
* SR894_07100: sulfurtransferase [K01011; EC 2.8.1.1, 2.8.1.2]
* tusA (SR894_12415): sulfurtransferase TusA [K04085; EC 2.8.1.-]
* SR894_16055: sulfurtransferase TusA family protein [K04085; EC 2.8.1.-]
* tusB (SR894_10195): sulfurtransferase complex subunit TusB [K07237]
* tusC (SR894_10190): sulfurtransferase complex subunit TusC [K07236]
* tusD (SR894_10185): sulfurtransferase complex subunit TusD [K07235; EC 2.8.1.-]
* [EC:2.8.1.-]
* SR894_10200: TusE/DsrC/DsvC family sulfur relay protein [K11179; EC 2.8.1.-]
* mnmA (SR894_05575): tRNA 2-thiouridine(34) synthase MnmA [K00566; EC 2.8.1.13]
* moaE (SR894_09315): molybdopterin synthase catalytic subunit MoaE [K03635; EC 2.8.1.12]
* moaA (SR894_10690): GTP 3',8-cyclase MoaA [K03639; EC 4.1.99.22]
* moaA (SR894_18100): GTP 3',8-cyclase MoaA [K03639; EC 4.1.99.22]
* moeB (SR894_13815): molybdopterin-synthase adenylyltransferase MoeB [K21029; EC 2.7.7.80]
* moaC (SR894_09310): cyclic pyranopterin monophosphate synthase MoaC [K03637; EC 4.6.1.17]
* moaB (SR894_10705): molybdenum cofactor biosynthesis protein [K03638; EC 2.7.7.75]
* moaB (SR894_18035): molybdenum cofactor biosynthesis protein [K03638; EC 2.7.7.75]
* thiS (SR894_21260): sulfur carrier protein ThiS [K03154]
